Pathway: Fatty acid degradation - Anaerotignum sp. MB30-C6
KEGG pathway anv00071
Organism: Anaerotignum sp. MB30-C6 (Prokaryotes > Bacteria > Clostridia > Anaerotignum)
Derived from the reference map by orthology, which does not show that the pathway is active here.
Class: Metabolism > Lipid metabolism

Reactions:
Hexanoyl-CoA => trans-Hex-2-enoyl-CoA. Hexanoyl-CoA + FAD <=> trans-Hex-2-enoyl-CoA + FADH2 (R04751, EC 1.3.8.1). Catalysed by butyryl-CoA dehydrogenase: RBQ60_12715, RBQ60_13815.
Butanoyl-CoA => Crotonoyl-CoA. Butanoyl-CoA + FAD <=> FADH2 + Crotonoyl-CoA (R01175, EC 1.3.8.1). Catalysed by butyryl-CoA dehydrogenase: RBQ60_12715, RBQ60_13815.
Primary alcohol <=> Aldehyde. Primary alcohol + NAD+ <=> Aldehyde + NADH + H+ (R00623, EC 1.1.1.1). Catalysed by alcohol dehydrogenase: RBQ60_01080; acetaldehyde dehydrogenase / alcohol dehydrogenase: adhE (RBQ60_04315).
